Ribosome 50S subunit in Formicincola oecophyllae F3b2

Genome GCF_006542395.2 (Alphaproteobacteria); 33 of 33 orthologous groups present.

- RplA, Ribosomal protein L1 (COG0081): E3E12_RS01965 (WP_141442829.1, 230 aa)
- RplB, Ribosomal protein L2 (COG0090): E3E12_RS01900 (WP_141442818.1, 276 aa)
- RplC, Ribosomal protein L3 (COG0087): E3E12_RS01915 (WP_141442820.1, 232 aa)
- RplD, Ribosomal protein L4 (COG0088): E3E12_RS01910 (WP_141443996.1, 205 aa)
- RplE, Ribosomal protein L5 (COG0094): E3E12_RS01855 (WP_141442809.1, 185 aa)
- RplF, Ribosomal protein L6P/L9E (COG0097): E3E12_RS01840 (WP_141442806.1, 178 aa)
- RplI, Ribosomal protein L9 (COG0359): E3E12_RS01590 (WP_141442749.1, 207 aa)
- RplJ, Ribosomal protein L10 (COG0244): E3E12_RS01960 (WP_141442828.1, 172 aa)
- RplK, Ribosomal protein L11 (COG0080): E3E12_RS01970 (WP_141442830.1, 144 aa)
- RplL, Ribosomal protein L7/L12 (COG0222): E3E12_RS01955 (WP_141442827.1, 124 aa)
- RplM, Ribosomal protein L13 (COG0102): E3E12_RS05165 (WP_141443370.1, 162 aa)
- RplN, Ribosomal protein L14 (COG0093): E3E12_RS01865 (WP_141442811.1, 122 aa)
- RplO, Ribosomal protein L15 (COG0200): E3E12_RS01820 (WP_141442802.1, 161 aa)
- RplP, Ribosomal protein L16/L10AE (COG0197): E3E12_RS01880 (WP_141442814.1, 137 aa)
- RplQ, Ribosomal protein L17 (COG0203): E3E12_RS01790 (WP_141442797.1, 138 aa)
- RplR, Ribosomal protein L18 (COG0256): E3E12_RS01835 (WP_141442805.1, 120 aa)
- RplS, Ribosomal protein L19 (COG0335): E3E12_RS01150 (WP_141442672.1, 135 aa)
- RplT, Ribosomal protein L20 (COG0292): E3E12_RS01450 (WP_141442726.1, 119 aa)
- RplU, Ribosomal protein L21 (COG0261): E3E12_RS00935 (WP_141442641.1, 105 aa)
- RplV, Ribosomal protein L22 (COG0091): E3E12_RS01890 (WP_141442816.1, 151 aa)
- RplW, Ribosomal protein L23 (COG0089): E3E12_RS01905 (WP_206338675.1, 98 aa)
- RplX, Ribosomal protein L24 (COG0198): E3E12_RS01860 (WP_141442810.1, 105 aa)
- RplY, Ribosomal protein L25 (general stress protein Ctc) (COG1825): E3E12_RS03975 (WP_141443180.1, 214 aa)
- RpmA, Ribosomal protein L27 (COG0211): E3E12_RS00940 (WP_141442642.1, 85 aa)
- RpmB, Ribosomal protein L28 (COG0227): E3E12_RS00810 (WP_141442621.1, 98 aa)
- RpmC, Ribosomal protein L29 (COG0255): E3E12_RS01875 (WP_141442813.1, 76 aa)
- RpmD, Ribosomal protein L30/L7E (COG1841): E3E12_RS01825 (WP_141442803.1, 61 aa)
- RpmE, Ribosomal protein L31 (COG0254): E3E12_RS08440 (WP_141443898.1, 77 aa)
- RpmF, Ribosomal protein L32 (COG0333): E3E12_RS00850 (WP_141442627.1, 68 aa)
- RpmG, Ribosomal protein L33 (COG0267): E3E12_RS07205 (WP_141443689.1, 55 aa)
- RpmH, Ribosomal protein L34 (COG0230): E3E12_RS06595 (WP_141443599.1, 44 aa)
- RpmI, Ribosomal protein L35 (COG0291): E3E12_RS01455 (WP_141442727.1, 70 aa)
- RpmJ, Ribosomal protein L36 (COG0257): E3E12_RS03305 (WP_141443032.1, 41 aa)
